EMBL GEMs Pedobacter arcticus A12: Nucleotide Metabolism
Organism: Pedobacter arcticus A12
4 reactions and 4 genes.
The model file names no subsystems; reactions are grouped by the subsystem or pathway that their identifiers have in BiGG, VMH, KEGG or MetaCyc, so a group may be only a fragment of its pathway.

- AMP + Inorganic triphosphate ⇌ ADP + Diphosphate in the cytosol. Adenylate kinase (Inorganic triphosphate) (EC 2.7.4.3), encoded by WP_017259755.1.
- CMP + H+ + H2O → Ammonium + UMP in the cytosol. CMP deaminase (EC 3.5.4.12), encoded by WP_017259404.1.
- ATP + Ammonium + UTP → ADP + CTP + 2 H+ + Phosphate in the cytosol. CTP synthase  NH3 (EC 6.3.4.2), encoded by WP_017258264.1.
- H+ + H2O + 5-Methylcytosine ⇌ Ammonium + Thymine in the cytosol. 5-Methylcytosine aminohydrolase (EC 3.5.4.1), encoded by WP_017259862.1.